Organism: Pseudoalteromonas tunicata D2. Proteins placed by automatic annotation (unreviewed entries).

Sub-pathway: S-adenosyl-L-methionine from L-methionine
Step 1 of 1: methionine adenosyltransferase (EC 2.5.1.6). Genes: metK (PTD2_13384, A4C761)
  L-methionine + ATP + H2O = S-adenosyl-L-methionine + phosphate + diphosphate [RHEA:21080]

Pathway: S-adenosyl-L-methionine biosynthesis (amino-acid biosynthesis) in Pseudoalteromonas tunicata D2.
